# Nitrogen metabolism - Mycolicibacter heraklionensis
KEGG pathway mher00910
Organism: Mycolicibacter heraklionensis (Prokaryotes > Bacteria > Actinomycetota > Mycolicibacter)
Genes are placed on KEGG's reference pathway by orthology. The organism may not use every step.
Class: Metabolism > Energy metabolism

The biological process of the nitrogen cycle is a complex interplay among different microorganisms catalyzing different reactions, where nitrogen is found in various oxidation states ranging from +5 in nitrate to -3 in ammonia. The core nitrogen cycle involves four reduction pathways and two oxidation pathways. Nitrogen fixation is the process of reducing atmospheric molecular nitrogen to ammonia, a biologically useful reduced form incorporated into amino acids and other vital compounds. The ability of fixing atmospheric nitrogen by the nitrogenase enzyme complex is present in restricted prokaryotes (diazotrophs). The other reduction pathways are assimilatory nitrate reduction and dissimilatory nitrate reduction both for conversion to ammonia, and denitrification. Denitrification is a respiration in which nitrate or nitrite is reduced as a terminal electron acceptor under low oxygen or anoxic conditions, producing gaseous nitrogen compounds (N2, NO and N2O) to the atmosphere. The two oxidation pathways are nitrification and anaerobic ammonium oxidation (anammox). Nitrification is the oxidation of ammonia (NH3) with oxygen into nitrite followed by the oxidation of nitrite into nitrate. The first step is performed by ammonia-oxidizing microorganisms (e.g., Nitrosomonas and Nitrosococcus) and the second step by nitrite-oxidizing microorganisms (e.g., Nitrobacter). Anammox is a biochemical process of oxidizing ammonium (NH4+) into dinitrogen gas (N2) using nitrite as an electron acceptor. It occurs in the anammoxosome, a membrane bound compartment inside the cytoplasm, of anammox bacteria (e.g., Planctomycetes).

## Dissimilatory nitrate reduction, nitrate => ammonia (module M00530, complete in this genome)
(1) Nitrate => Nitrite. Nitrite + Acceptor + H2O <=> Nitrate + Reduced acceptor (R00798, EC 1.7.99.-). Catalysed by nitrate reductase / nitrite oxidoreductase, alpha subunit: K3U94_06365; nitrate reductase / nitrite oxidoreductase, beta subunit: narH (K3U94_06370); nitrate reductase gamma subunit: narI (K3U94_06380). Alternatively: Nitrate + Hydroquinone <=> Nitrite + Quinone + H2O (R09497, EC 1.7.5.1). Catalysed by nitrate reductase / nitrite oxidoreductase, alpha subunit: K3U94_06365; nitrate reductase / nitrite oxidoreductase, beta subunit: narH; nitrate reductase gamma subunit: narI.
(2) Nitrite => Ammonia. Ammonia + 3 NAD+ + 2 H2O <=> Nitrite + 3 NADH + 3 H+ (R00787, EC 1.7.1.15). Catalysed by nitrite reductase (NADH) large subunit: nirB (K3U94_01350); nitrite reductase (NADH) small subunit: nirD (K3U94_01355).

## Denitrification, nitrate => nitrogen (module M00529, partly present)
(1) Nitrate <=> Nitrite. Reaction R00798 (K3U94_06365, narH, narI), as in step 1 of module M00530.
(2) Nitrite => Nitric oxide. Nitric oxide + H2O + Ferricytochrome c <=> Nitrite + Ferrocytochrome c + H+ (R00783, EC 1.7.2.1). Catalysed by nitrite reductase (NO-forming): K3U94_07745. Alternatively: Nitric oxide + H2O + Oxidized azurin <=> Nitrite + Reduced azurin + H+ (R00785, EC 1.7.2.1). Catalysed by nitrite reductase (NO-forming): K3U94_07745.
(3) Nitric oxide => Nitrous oxide. 2 Nitric oxide + 2 Ferrocytochrome c + 2 H+ <=> Nitrous oxide + 2 Ferricytochrome c + H2O (R00294, EC 1.7.2.5). Catalysed by nitric oxide reductase subunit B: K3U94_16905.
(4) Nitrous oxide => Nitrogen. Reaction R02804. No gene is listed for this step.

## Further reactions
Ammonia => L-Glutamine. ATP + L-Glutamate + Ammonia <=> ADP + Orthophosphate + L-Glutamine (R00253, EC 6.3.1.2). Catalysed by glutamine synthetase: glnA (K3U94_22785), glnA (K3U94_09310), glnA (K3U94_09340), K3U94_14725, K3U94_17855.
L-Glutamate <=> Ammonia. L-Glutamate + NAD+ + H2O <=> 2-Oxoglutarate + Ammonia + NADH + H+ (R00243, EC 1.4.1.2). Catalysed by glutamate dehydrogenase: K3U94_07855.
L-Glutamate <=> Ammonia. L-Glutamate + NADP+ + H2O <=> 2-Oxoglutarate + Ammonia + NADPH + H+ (R00248, EC 1.4.1.13, 1.4.1.4). Catalysed by glutamate dehydrogenase (NADP+): gdhA (K3U94_05220); glutamate synthase (NADPH) large chain: gltB (K3U94_22780); glutamate synthase (NADPH) small chain: K3U94_22775.
L-Glutamine => L-Glutamate. 2 L-Glutamate + NADP+ <=> L-Glutamine + 2-Oxoglutarate + NADPH + H+ (R00114, EC 1.4.1.13). Catalysed by glutamate synthase (NADPH) large chain: gltB; glutamate synthase (NADPH) small chain: K3U94_22775.
CO2 => HCO3-. HCO3- + H+ <=> CO2 + H2O (R10092, EC 4.2.1.1). Catalysed by carbonic anhydrase: K3U94_21165, K3U94_07135.
HCO3- + Cyanate => Carbamate. Cyanate + H+ + HCO3- <=> CO2 + Carbamate (R03546, EC 4.2.1.104). Catalysed by cyanate lyase: cynS (K3U94_03665).
2-Nitropropane => Nitrite. Ethylnitronate + Oxygen + Reduced FMN <=> Acetaldehyde + Nitrite + FMN + H2O (R00025, EC 1.13.12.16). Catalysed by nitronate monooxygenase: K3U94_10180, K3U94_13605, K3U94_14420.

## Other genes on the map
K3U94_01365: NarK/NasA family nitrate transporter [K02575]
K3U94_01380: NarK/NasA family nitrate transporter [K02575]
K3U94_15900: MFS transporter [K02575]

## Modules complete in this genome
Dissimilatory nitrate reduction, nitrate => ammonia (M00530)
